Sulfur metabolism in Anaeromyxobacter dehalogenans 2CP 1
Subsystem of EMBL GEMs Anaeromyxobacter dehalogenans 2CP 1, a genome-scale metabolic model of Anaeromyxobacter dehalogenans 2CP 1. It holds 3 reactions and 2 genes.
The model file names no subsystems; reactions are grouped by the subsystem or pathway that their identifiers have in BiGG, VMH, KEGG or MetaCyc, so a group may be only a fragment of its pathway.

1. Adenosine 5'-phosphosulfate reductase; (APSR), EC 1.8.4.10
   Adenosine 5'-phosphosulfate + Reduced thioredoxin => AMP + 2 H+ + Sulfite + Oxidized thioredoxin  (cytosol)
   Genes: WP_012633384.1

2. FMNH2 dependent monooxygenase (FDMOtau)
   Reduced FMN + O2 + Taurine => Aminoacetaldehyde + FMN + H+ + H2O + Sulfite  (cytosol)

3. Aminoacetaldehyde oxidation (ALDD31)
   Aminoacetaldehyde + H2O + NAD+ => Glycine + 2 H+ + NADH  (cytosol)
   Genes: WP_012633157.1

Genes: WP_012633157.1, WP_012633384.1